Phosphatidylethanolamine biosynthesis in Leptospira johnsonii

Class: Phospholipid metabolism. Proteins placed by automatic annotation (unreviewed entries).

Sub-pathway: phosphatidylethanolamine from CDP-diacylglycerol
Step 2 of 2: phosphatidylserine decarboxylase (EC 4.1.1.65). Genes: alsT (LPTSP1_09290, A0A2P2D0C9)
  a 1,2-diacyl-sn-glycero-3-phospho-L-serine + H(+) = a 1,2-diacyl-sn-glycero-3-phosphoethanolamine + CO2 [RHEA:20828]
